A KEGG organism pathway
Organism: Babesia duncani (Eukaryotes > Protists > Alveolates > Apicomplexans)
The steps and any description are KEGG's general ones. This genome's genes are matched to them by orthology.
Only part of this genome's gene assignments is listed here.

Reactions
* Phosphoenolpyruvate => Pyruvate. ATP + Pyruvate <=> ADP + Phosphoenolpyruvate (R00200, EC 2.7.1.40). Catalysed by pyruvate kinase: BdWA1_001776 (94336074), BdWA1_003891 (94338187).
* Acetate <=> Acetyl adenylate. ATP + Acetate <=> Diphosphate + Acetyl adenylate (R00316, EC 6.2.1.1). Catalysed by acetyl-CoA synthetase: BdWA1_001203 (94335501).
* Acetyl adenylate <=> Acetyl-CoA. Acetyl adenylate + CoA <=> AMP + Acetyl-CoA (R00236, EC 6.2.1.1). Catalysed by acetyl-CoA synthetase: BdWA1_001203.
* Phosphoenolpyruvate => Pyruvate. Nucleoside triphosphate + Pyruvate <=> NDP + Phosphoenolpyruvate (R02320, EC 2.7.1.40). Catalysed by pyruvate kinase: BdWA1_001776, BdWA1_003891.

This pathway is Pyruvate metabolism - Babesia duncani.
KEGG pathway bdw00620
Class: Metabolism > Carbohydrate metabolism
